Organism: Ewingella americana ATCC 33852. Proteins placed by automatic annotation (unreviewed entries).

Sub-pathway: D-glycero-alpha-D-manno-heptose 7-phosphate and D-glycero-beta-D-manno-heptose 7-phosphate from sedoheptulose 7-phosphate
Step 1 of 1: D-sedoheptulose-7-phosphate isomerase (EC 5.3.1.28). Genes: gmhA (GEAM_0536, A0A085GMR4)
  2 D-sedoheptulose 7-phosphate = D-glycero-alpha-D-manno-heptose 7-phosphate + D-glycero-beta-D-manno-heptose 7-phosphate [RHEA:27489]

Pathway: D-glycero-D-manno-heptose 7-phosphate biosynthesis (carbohydrate biosynthesis) in Ewingella americana ATCC 33852.
